Organism: Zea mays
Source: PlantRegMap (part 1 of 3)
Method: promoter scan with the factor's binding motif, no further support

Genes with the motif in their promoter (5700):
GRMZM2G301932, GRMZM2G122656, GRMZM2G053831, AC199857.4_FG004, GRMZM2G093035, CNR13, GRMZM2G403493, GRMZM2G058470, AC188583.4_FG003, GRMZM2G473111, GRMZM2G149894, GRMZM2G149257, GRMZM2G145289, AC195860.3_FG002, GRMZM5G865943, GRMZM2G011098, GRMZM2G079321, GRMZM2G086577, GRMZM2G157933, GRMZM2G153416, GRMZM2G116010, GRMZM2G095280, GRMZM2G303244, GRMZM2G059981, GRMZM2G156794,
GRMZM2G385413, GRMZM2G456226, GRMZM2G007659, MIR399h, GRMZM2G415538, GRMZM2G031568, GRMZM2G478568, GRMZM2G124473, GRMZM2G055699, GRMZM5G857140, GRMZM2G165129, GRMZM5G804160, GRMZM2G701535, GRMZM2G044442, GRMZM2G067735, GRMZM2G069500, GRMZM2G001918, GRMZM2G174896, GRMZM2G105173, GRMZM2G179308, ts5, GRMZM2G349268, GRMZM2G379804, GRMZM2G062499, GRMZM2G382393,
GRMZM2G411569, GRMZM2G005461, AC205122.4_FG003, GRMZM2G429057, GRMZM2G177384, GRMZM2G399112, GRMZM2G050912, GRMZM2G107289, AC211589.3_FG003, GRMZM2G005207, GRMZM2G111657, GRMZM2G108085, GRMZM2G008060, GRMZM2G181422, GRMZM2G047164, GRMZM2G092604, GRMZM2G701044, GRMZM2G123128, AC191927.2_FG002, GRMZM2G369260, GRMZM2G085845, GRMZM2G139522, GRMZM2G162305, GRMZM2G125969, GRMZM2G074689,
GRMZM2G068024, GRMZM2G420865, GRMZM2G119203, AC212394.4_FG006, GRMZM2G068590, MIR529, GRMZM2G158237, GRMZM2G700832, GRMZM2G076676, GRMZM2G045638, GRMZM5G815955, GRMZM2G133249, GRMZM2G129973, GRMZM2G317285, GRMZM2G149372, GRMZM2G475380, GRMZM2G479684, GRMZM2G305526, GRMZM2G138870, GRMZM2G099023, GRMZM2G174568, GRMZM2G175218, GRMZM2G120302, GRMZM2G054415, GRMZM2G157241,
AC191526.3_FG004, GRMZM2G082855, GRMZM2G104489, GRMZM2G420789, GRMZM2G447218, GRMZM2G040828, GRMZM5G866027, GRMZM2G396541, GRMZM2G481222, GRMZM2G155499, GRMZM2G370507, GRMZM2G151542, GRMZM2G070264, GRMZM2G154574, GRMZM5G899985, GRMZM2G035419, GRMZM2G323387, GRMZM2G097456, GRMZM2G404755, GRMZM2G325850, AC210721.4_FG014, GRMZM2G022793, AC177899.2_FG009, AC207803.3_FG003, GRMZM2G541730,
GRMZM2G583556, GRMZM2G052036, GRMZM2G046472, GRMZM2G456487, GRMZM2G110145, GRMZM2G130625, AC191578.3_FG003, GRMZM2G130374, GRMZM2G327059, GRMZM2G115975, GRMZM2G704212, GRMZM2G129806, AC233850.1_FG003, GRMZM2G030123, GRMZM2G164308, GRMZM2G064657, GRMZM2G160889, GRMZM5G821791, GRMZM2G409452, MIR396e, GRMZM2G140674, GRMZM2G110922, GRMZM2G137413, AC202076.3_FG009, GRMZM2G082214,
GRMZM2G148074, AC235543.1_FG003, GRMZM2G111521, GRMZM2G360680, GRMZM2G089400, GRMZM5G817651, AC233910.1_FG008, GRMZM2G139796, GRMZM2G168431, GRMZM5G840225, GRMZM2G077711, AC214531.3_FG004, GRMZM2G176647, GRMZM2G056079, GRMZM2G180704, GRMZM2G396767, GRMZM2G396076, GRMZM2G106280, AC233853.1_FG003, GRMZM2G140107, GRMZM2G390967, GRMZM2G097856, GRMZM2G114276, GRMZM5G882078, GRMZM2G433484,
GRMZM2G022616, AC233979.1_FG006, GRMZM2G357112, GRMZM5G874500, GRMZM2G122274, GRMZM2G049839, AC204539.4_FG003, GRMZM2G133806, GRMZM2G157219, GRMZM2G148404, GRMZM2G342042, GRMZM2G063394, GRMZM2G378906, GRMZM2G704181, GRMZM2G050407, GRMZM2G312365, GRMZM2G413857, GRMZM2G104610, GRMZM2G048363, AC198506.3_FG001, GRMZM2G079538, GRMZM2G347623, GRMZM2G470731, GRMZM2G124820, GRMZM2G075222,
GRMZM2G123119, GRMZM2G126808, GRMZM6G279688, GRMZM2G078500, GRMZM2G123774, GRMZM2G117556, GRMZM2G097188, GRMZM2G172575, GRMZM2G117779, GRMZM2G105787, GRMZM2G169553, GRMZM2G131912, GRMZM2G370081, GRMZM2G555972, GRMZM2G471600, GRMZM2G030862, GRMZM2G014458, GRMZM2G471253, GRMZM2G110027, AC233880.1_FG006, GRMZM2G388099, GRMZM2G178182, GRMZM2G114503, GRMZM2G068913, GRMZM2G133844,
GRMZM2G474769, GRMZM2G047918, GRMZM2G403276, GRMZM2G587376, AC208649.4_FG003, GRMZM2G001924, GRMZM2G066162, GRMZM2G004182, GRMZM2G113158, GRMZM2G018775, GRMZM2G351145, GRMZM2G097454, GRMZM2G027098, GRMZM2G400189, GRMZM2G423643, GRMZM2G406101, GRMZM2G036169, GRMZM2G478553, GRMZM2G480356, AC214743.3_FG002, GRMZM2G353957, GRMZM2G028444, GRMZM2G073779, GRMZM5G812425, GRMZM2G065290,
GRMZM5G899379, GRMZM2G135498, AC212145.4_FG002, GRMZM2G152969, GRMZM2G136143, GRMZM2G172450, GRMZM2G039505, GRMZM2G077858, GRMZM5G840038, GRMZM2G057057, GRMZM2G044818, GRMZM2G109843, GRMZM2G157472, GRMZM2G026442, GRMZM2G302912, GRMZM2G038032, GRMZM2G051756, GRMZM2G064501, GRMZM2G142836, GRMZM2G003426, GRMZM2G360339, GRMZM2G081377, GRMZM2G104133, GRMZM2G399218, GRMZM2G150478,
GRMZM2G452910, GRMZM2G124872, GRMZM2G075018, GRMZM2G073861, GRMZM2G021194, GRMZM6G059647, GRMZM5G834260, GRMZM2G064590, GRMZM2G150631, GRMZM2G118495, GRMZM2G104481, GRMZM2G337815, GRMZM2G419252, GRMZM2G386643, MIR164f, GRMZM2G445961, GRMZM5G808494, GRMZM5G836588, GRMZM2G110681, GRMZM2G413544, GRMZM2G035170, GRMZM2G382341, GRMZM2G162347, GRMZM2G121743, GRMZM2G046382,
GRMZM2G445103, GRMZM2G130173, AC217264.3_FG005, GRMZM2G091586, GRMZM5G839794, GRMZM2G399961, GRMZM2G092152, GRMZM2G460138, GRMZM2G001160, AC219108.3_FG001, GRMZM2G172230, GRMZM2G388587, GRMZM2G083572, GRMZM5G856878, GRMZM2G452671, GRMZM2G074169, GRMZM2G115633, AC203359.3_FG001, GRMZM5G874756, AC202187.4_FG003, GRMZM2G317743, GRMZM2G139141, GRMZM2G021909, AC177908.3_FG002, AC214119.3_FG009,
GRMZM5G847287, GRMZM2G067342, GRMZM2G035997, GRMZM2G376959, GRMZM5G886989, GRMZM2G157343, GRMZM2G051637, GRMZM5G826174, GRMZM2G120661, GRMZM2G083980, AC202384.4_FG009, GRMZM2G142565, GRMZM2G143817, GRMZM2G093632, GRMZM2G393215, GRMZM2G367886, GRMZM2G055578, GRMZM2G054655, GRMZM2G160791, GRMZM2G440208, GRMZM2G327311, GRMZM2G114315, GRMZM2G015049, GRMZM2G047777, GRMZM6G631561,
GRMZM2G430455, GRMZM2G124797, GRMZM2G314292, AC235540.1_FG001, GRMZM2G008583, GRMZM2G087570, GRMZM2G053934, GRMZM2G104078, AC233882.1_FG005, GRMZM2G151365, GRMZM2G419836, GRMZM2G464469, GRMZM2G091303, GRMZM2G376619, GRMZM2G423413, GRMZM2G136072, AC210013.4_FG012, GRMZM2G469002, AC214819.3_FG003, GRMZM2G012584, AC194016.3_FG001, GRMZM2G355773, GRMZM2G079925, GRMZM2G128605, GRMZM2G160664,
GRMZM2G153232, GRMZM2G108767, GRMZM6G915669, GRMZM2G088320, GRMZM2G062788, GRMZM2G459172, GRMZM2G022686, GRMZM2G179551, GRMZM2G147145, GRMZM2G164912, GRMZM2G044947, GRMZM5G892405, GRMZM2G029262, GRMZM2G037185, GRMZM2G178106, GRMZM2G174517, GRMZM2G389582, AC191704.3_FG007, GRMZM2G096395, GRMZM2G355846, GRMZM2G162781, GRMZM5G852608, GRMZM2G016866, GRMZM2G451746, GRMZM2G328814,
GRMZM2G303909, GRMZM2G059282, GRMZM2G463986, GRMZM2G172664, GRMZM2G017145, GRMZM2G079067, GRMZM2G139066, GRMZM2G178062, GRMZM2G328742, GRMZM2G079339, GRMZM2G069016, GRMZM2G066400, AC188023.3_FG011, GRMZM2G366935, GRMZM2G093125, GRMZM5G865949, GRMZM2G481353, GRMZM2G130800, GRMZM2G129154, GRMZM2G466835, GRMZM2G032847, GRMZM2G172686, GRMZM2G149535, GRMZM2G141376, GRMZM2G137502,
GRMZM2G075562, GRMZM2G064360, GRMZM2G354593, GRMZM5G889371, GRMZM2G418258, GRMZM2G134863, GRMZM2G027019, GRMZM2G101769, GRMZM2G381169, GRMZM2G037308, GRMZM2G060834, AC213670.4_FG004, GRMZM2G700914, GRMZM2G511913, GRMZM2G370188, GRMZM2G164185, GRMZM2G161377, GRMZM2G399333, GRMZM2G409753, GRMZM2G087575, GRMZM2G704199, GRMZM2G105631, GRMZM2G300924, GRMZM2G137375, GRMZM2G122687,
GRMZM2G093950, GRMZM2G313703, AC195340.3_FG002, GRMZM2G036792, GRMZM2G075415, GRMZM2G122706, GRMZM2G377563, GRMZM5G811408, GRMZM2G044493, GRMZM2G703236, GRMZM2G158884, GRMZM2G524349, GRMZM2G178602, GRMZM2G116271, GRMZM2G410978, GRMZM2G132084, GRMZM2G152549, GRMZM2G145935, GRMZM2G168807, GRMZM5G898274, GRMZM2G088189, GRMZM2G327051, GRMZM2G419290, GRMZM2G047262, GRMZM2G544539,
GRMZM2G043943, GRMZM2G099425, GRMZM2G328438, GRMZM5G861659, AC233850.1_FG005, GRMZM2G037993, GRMZM2G452142, AC207347.3_FG005, GRMZM2G402645, GRMZM2G017923, GRMZM2G328725, GRMZM2G364901, AC200884.4_FG002, GRMZM2G105256, GRMZM6G542104, GRMZM2G049322, GRMZM5G811069, GRMZM2G165355, GRMZM2G348855, GRMZM2G009443, GRMZM2G040296, AC203753.4_FG007, GRMZM2G106694, GRMZM2G117930, GRMZM2G031323,
GRMZM2G065612, GRMZM5G848268, GRMZM2G135913, GRMZM2G157817, GRMZM2G457621, GRMZM2G468799, GRMZM2G460406, AC226227.2_FG004, GRMZM2G140633, MIR1432, GRMZM2G128171, GRMZM2G380456, GRMZM2G136522, GRMZM2G045227, AC196090.3_FG006, GRMZM2G700599, GRMZM5G869779, GRMZM2G044348, GRMZM2G118806, GRMZM2G155323, GRMZM2G122160, GRMZM2G434506, GRMZM2G170632, GRMZM2G398795, GRMZM2G042692,
GRMZM2G131888, AC197783.3_FG005, GRMZM2G114899, GRMZM2G165354, GRMZM2G318475, GRMZM2G075701, GRMZM2G088874, GRMZM2G357034, GRMZM2G119864, GRMZM2G493946, AC204060.3_FG010, GRMZM2G156158, GRMZM2G423898, GRMZM2G042677, GRMZM2G430623, AC202435.3_FG001, GRMZM2G056151, GRMZM2G015352, GRMZM2G009795, GRMZM2G059860, GRMZM2G178797, GRMZM2G346346, GRMZM2G040905, GRMZM2G051866, GRMZM5G895349,
GRMZM2G076484, GRMZM2G127386, GRMZM2G115909, GRMZM2G030118, GRMZM2G129302, GRMZM2G064948, AC177850.2_FG005, GRMZM2G144282, GRMZM2G099052, GRMZM2G078576, GRMZM2G149739, GRMZM2G366981, GRMZM2G125452, GRMZM2G054678, GRMZM2G132994, GRMZM2G017933, GRMZM2G104375, GRMZM2G062318, GRMZM2G037617, GRMZM2G023652, GRMZM2G046286, GRMZM2G474658, GRMZM2G132956, GRMZM2G008517, GRMZM2G041878,
AC196259.2_FG010, GRMZM2G134878, GRMZM2G587327, GRMZM2G020653, GRMZM2G017536, GRMZM2G460571, GRMZM2G055834, GRMZM2G397540, GRMZM2G032443, GRMZM2G701689, GRMZM2G013045, GRMZM2G037342, GRMZM2G068382, GRMZM2G082943, GRMZM2G110851, GRMZM2G107844, GRMZM2G102802, GRMZM2G024834, GRMZM2G400806, GRMZM2G003411, GRMZM5G855994, AC233855.1_FG003, GRMZM5G894233, GRMZM2G069410, GRMZM2G115420,
GRMZM2G139813, GRMZM2G077256, GRMZM2G066734, GRMZM2G122810, GRMZM2G096370, GRMZM2G111324, AC197835.3_FG001, GRMZM2G143173, AC213463.3_FG002, GRMZM2G097085, GRMZM2G023003, GRMZM2G180967, GRMZM2G014902, GRMZM6G859365, GRMZM2G171871, GRMZM5G824574, GRMZM2G034815, GRMZM2G329146, GRMZM2G112056, GRMZM2G021784, GRMZM5G836222, GRMZM2G079727, GRMZM2G148930, GRMZM2G027632, GRMZM2G079109,
GRMZM2G085409, GRMZM5G877788, GRMZM2G154864, GRMZM2G393716, GRMZM2G304144, GRMZM2G048371, GRMZM2G406155, GRMZM5G813909, GRMZM2G171080, GRMZM2G038057, GRMZM2G119359, GRMZM2G074280, GRMZM2G046528, GRMZM5G860976, GRMZM2G338916, AC213612.3_FG002, GRMZM2G176173, GRMZM2G010372, AC234575.1_FG008, GRMZM5G862392, GRMZM2G145460, GRMZM2G135444, AC217842.3_FG001, GRMZM2G120539, GRMZM2G050875,
GRMZM2G704440, GRMZM2G001243, AC204581.3_FG003, AC234169.1_FG004, GRMZM2G446625, GRMZM2G132667, GRMZM2G702403, GRMZM2G060540, AC215195.3_FG005, GRMZM2G420733, GRMZM2G359331, GRMZM5G832362, GRMZM2G093119, GRMZM2G455664, GRMZM2G096663, GRMZM5G852801, GRMZM2G017047, GRMZM2G125642, GRMZM2G419891, GRMZM2G028570, AC188964.3_FG002, GRMZM2G014534, GRMZM2G170262, GRMZM2G317900, GRMZM2G063931,
GRMZM2G057766, GRMZM5G858887, FEA4, GRMZM2G115398, GRMZM5G806695, GRMZM2G168240, GRMZM2G124948, GRMZM2G046916, GRMZM2G168115, GRMZM2G124051, GRMZM2G316925, GRMZM2G095305, GRMZM2G175019, GRMZM2G032763, GRMZM2G166612, GRMZM2G399212, GRMZM2G702981, GRMZM2G700189, GRMZM2G142875, GRMZM2G096591, AC190757.3_FG001, GRMZM2G110413, GRMZM2G148333, AC188745.3_FG001, GRMZM2G367768,
GRMZM2G447691, GRMZM2G169953, GRMZM5G889372, GRMZM2G423972, GRMZM2G118250, AC205413.4_FG002, GRMZM2G113902, GRMZM5G882708, GRMZM2G305154, GRMZM2G323024, GRMZM2G175419, GRMZM2G071154, GRMZM2G162098, GRMZM2G072238, GRMZM5G864266, GRMZM5G861900, GRMZM2G087612, GRMZM2G173636, GRMZM2G110834, GRMZM2G176375, AC204845.3_FG008, GRMZM2G008558, GRMZM2G094123, GRMZM2G416308, GRMZM2G058754,
GRMZM2G101116, GRMZM2G016084, GRMZM2G025078, GRMZM2G701761, GRMZM2G062911, GRMZM2G318412, GRMZM2G116614, GRMZM2G170167, GRMZM2G028821, GRMZM5G892400, GRMZM2G024548, GRMZM2G052586, GRMZM2G453919, GRMZM2G101920, GRMZM2G161852, AC212112.4_FG002, GRMZM2G701585, GRMZM2G703006, GRMZM2G157115, GRMZM5G846185, GRMZM2G085550, GRMZM2G099980, AC149818.2_FG007, GRMZM2G012156, GRMZM2G312732,
GRMZM2G160683, GRMZM2G429807, GRMZM2G066735, GRMZM2G109720, GRMZM2G154641, GRMZM5G848542, GRMZM5G805685, GRMZM2G015033, GRMZM2G700002, AC210023.3_FG014, GRMZM2G102674, GRMZM2G093323, GRMZM2G058244, GRMZM2G037923, GRMZM2G170890, GRMZM2G454170, GRMZM2G417750, GRMZM2G349536, GRMZM2G419342, GRMZM2G174196, GRMZM2G034155, GRMZM5G881077, GRMZM2G303775, GRMZM2G019090, GRMZM2G048008,
GRMZM2G028929, GRMZM2G084248, GRMZM2G129554, GRMZM5G822376, GRMZM2G010936, GRMZM2G081322, AC215178.3_FG002, GRMZM2G045421, GRMZM2G114140, GRMZM2G060190, GRMZM2G096355, GRMZM2G055334, GRMZM2G112914, GRMZM2G153150, AC196278.2_FG003, GRMZM2G122937, GRMZM2G701013, GRMZM2G060732, GRMZM2G042881, GRMZM2G137151, AC197764.4_FG003, GRMZM2G115598, GRMZM2G360907, GRMZM5G809262, GRMZM2G013908,
GRMZM2G044180, GRMZM5G830839, GRMZM2G165198, AC202959.3_FG001, GRMZM2G034840, GRMZM2G522468, GRMZM2G123096, GRMZM2G037472, GRMZM2G125081, GRMZM2G001905, GRMZM2G031925, GRMZM5G853305, GRMZM2G154664, GRMZM2G100881, GRMZM2G137532, GRMZM2G439950, GRMZM2G302499, GRMZM2G351636, GRMZM2G149414, GRMZM2G353043, GRMZM2G060943, GRMZM2G160113, AC190883.2_FG005, GRMZM2G339836, GRMZM2G169372,
GRMZM2G131440, GRMZM2G402171, GRMZM5G800407, AC198479.3_FG007, GRMZM2G069317, GRMZM2G412911, GRMZM2G703371, GRMZM2G518198, GRMZM2G022979, GRMZM2G373914, GRMZM2G045433, GRMZM5G801019, GRMZM2G103793, GRMZM2G073308, GRMZM2G036685, GRMZM5G819438, GRMZM2G082677, GRMZM2G162388, GRMZM2G140317, GRMZM5G878379, GRMZM5G857936, GRMZM2G028452, GRMZM2G397055, GRMZM2G338693, GRMZM2G700947,
GRMZM2G377539, GRMZM2G038162, GRMZM2G023152, GRMZM2G018030, MIR395a, GRMZM2G034672, GRMZM2G091285, GRMZM2G098988, AC203989.4_FG001, GRMZM2G138176, GRMZM2G461465, GRMZM2G368806, GRMZM2G050485, GRMZM5G834553, GRMZM6G732597, GRMZM2G162467, GRMZM2G152888, GRMZM2G329944, AC233967.1_FG002, GRMZM2G043250, GRMZM2G168099, AC197757.3_FG003, GRMZM2G125339, GRMZM2G331652, GRMZM2G386155,
GRMZM2G096868, AC210670.4_FG006, GRMZM2G138997, GRMZM2G390358, GRMZM2G027723, GRMZM2G150348, GRMZM2G020865, GRMZM2G310158, GRMZM5G866334, GRMZM2G017033, AC234164.1_FG004, GRMZM2G451224, GRMZM2G035848, AC217295.3_FG005, GRMZM2G119722, GRMZM2G063657, AC205106.3_FG004, GRMZM2G406413, GRMZM2G045580, GRMZM2G340108, GRMZM2G074957, GRMZM5G881464, GRMZM2G080871, GRMZM2G090419, GRMZM2G323172,
GRMZM5G860176, GRMZM2G018229, GRMZM2G022298, GRMZM2G085872, GRMZM2G122816, GRMZM2G457137, GRMZM2G020766, GRMZM2G082203, GRMZM2G021243, GRMZM2G092862, GRMZM2G072898, GRMZM2G408376, GRMZM2G039983, GRMZM2G050177, GRMZM2G092669, GRMZM2G177610, GRMZM2G173419, GRMZM2G108149, GRMZM2G013398, GRMZM2G700501, GRMZM5G804661, GRMZM2G313380, GRMZM2G045844, GRMZM5G805585, GRMZM2G141383,
GRMZM2G702755, GRMZM2G457415, GRMZM2G169009, GRMZM2G156692, GRMZM2G114619, GRMZM2G337819, GRMZM2G703142, GRMZM2G167758, GRMZM2G168274, GRMZM2G176382, GRMZM2G702528, GRMZM2G060150, GRMZM2G082630, GRMZM2G140443, GRMZM5G880410, GRMZM2G420224, GRMZM2G509876, AC159612.1_FG007, GRMZM2G395672, GRMZM2G083717, GRMZM2G102550, GRMZM5G883882, GRMZM2G316073, AC195340.3_FG005, GRMZM2G386170,
GRMZM5G878017, GRMZM2G011742, GRMZM5G875277, GRMZM2G164704, GRMZM2G017634, GRMZM2G360523, GRMZM2G060811, GRMZM2G383819, AC186684.4_FG001, GRMZM5G829738, GRMZM2G056750, GRMZM2G416404, GRMZM2G035077, GRMZM2G397002, tga1, AC234166.1_FG001, GRMZM2G174830, GRMZM2G172774, AC194970.5_FG001, GRMZM2G012236, GRMZM2G144813, GRMZM2G045155, GRMZM2G142740, GRMZM5G836322, GRMZM2G177356,
GRMZM2G122532, GRMZM2G337881, GRMZM5G834477, GRMZM2G041388, GRMZM2G146463, AC191048.2_FG006, GRMZM5G886096, GRMZM2G475289, AC193576.3_FG003, GRMZM2G154229, GRMZM2G332225, AC211749.4_FG007, GRMZM2G367483, GRMZM2G145655, GRMZM2G145690, GRMZM2G114399, GRMZM5G887077, AC215260.3_FG001, GRMZM5G854901, GRMZM2G036217, AC194863.3_FG006, GRMZM2G024145, GRMZM2G106143, GRMZM2G346701, MIR171b,
GRMZM2G081251, GRMZM2G078890, GRMZM2G477864, GRMZM2G364285, GRMZM2G146286, GRMZM2G124644, GRMZM2G358924, GRMZM2G389118, GRMZM2G135501, GRMZM5G811334, GRMZM2G042733, GRMZM2G700192, GRMZM2G129843, GRMZM2G301848, GRMZM2G087924, GRMZM5G898880, GRMZM2G370815, GRMZM2G071405, GRMZM2G127312, GRMZM2G508983, GRMZM5G897364, GRMZM2G167728, GRMZM2G399067, AC186424.4_FG009, GRMZM2G064938,
GRMZM2G330690, GRMZM2G050933, GRMZM2G449489, GRMZM2G317098, GRMZM2G062084, GRMZM2G050150, GRMZM2G163277, GRMZM2G061897, GRMZM5G851490, GRMZM2G034943, GRMZM2G036349, GRMZM2G371784, GRMZM2G094083, GRMZM2G096577, GRMZM2G330218, GRMZM2G016176, GRMZM2G386154, AC209080.3_FG004, GRMZM2G036300, GRMZM2G111715, GRMZM2G390436, GRMZM2G128688, AC213788.2_FG004, AC207454.3_FG004, GRMZM2G147857,
GRMZM2G086553, GRMZM2G114634, GRMZM2G155991, GRMZM2G701635, AC196213.3_FG001, GRMZM2G037043, GRMZM2G139024, GRMZM2G082709, GRMZM2G029039, GRMZM2G159221, GRMZM6G998221, GRMZM2G546175, GRMZM2G175065, GRMZM2G004582, GRMZM2G030384, AC188722.3_FG002, GRMZM2G338672, GRMZM2G471080, GRMZM2G169207, AC205470.3_FG008, GRMZM2G035395, GRMZM2G036288, GRMZM2G053231, GRMZM2G585025, GRMZM2G144109,
GRMZM2G142068, GRMZM2G140669, lox12, GRMZM2G120062, GRMZM2G158885, GRMZM2G134073, GRMZM5G837743, GRMZM2G419209, GRMZM2G049031, GRMZM2G053507, GRMZM2G399862, GRMZM2G041418, AC219035.2_FG006, GRMZM2G549443, GRMZM5G893764, GRMZM2G703307, GRMZM5G845296, GRMZM2G140083, GRMZM2G000092, GRMZM2G557158, GRMZM5G862817, GRMZM2G136293, AC206273.3_FG004, GRMZM2G014076, GRMZM2G418749,
GRMZM5G833774, GRMZM2G354338, GRMZM2G438673, GRMZM5G898471, GRMZM2G022181, GRMZM2G408305, GRMZM2G043605, GRMZM2G057184, GRMZM2G328427, GRMZM2G379550, GRMZM2G393669, GRMZM2G470302, GRMZM2G366520, GRMZM2G336583, GRMZM2G311342, GRMZM2G379898, GRMZM2G132644, GRMZM2G145720, GRMZM2G162413, GRMZM2G040230, MIR396c, GRMZM2G163200, GRMZM2G055795, GRMZM2G464523, GRMZM2G032555,
GRMZM2G003916, GRMZM2G428391, MIR166j, GRMZM2G078077, GRMZM2G070239, GRMZM5G863198, GRMZM2G097434, GRMZM2G130149, GRMZM2G030805, GRMZM2G173759, GRMZM2G013236, GRMZM2G467338, GRMZM2G175453, GRMZM2G330049, GRMZM2G088212, GRMZM2G020231, GRMZM2G147443, GRMZM2G093776, GRMZM2G005195, GRMZM2G017533, GRMZM2G360455, GRMZM2G147854, GRMZM2G027420, GRMZM2G064406, GRMZM5G881460,
GRMZM2G137713, GRMZM2G089686, AC196278.2_FG005, GRMZM2G481529, GRMZM2G702522, GRMZM5G814945, GRMZM2G448739, GRMZM2G007546, GRMZM2G089767, GRMZM2G084806, GRMZM2G438652, GRMZM2G455128, GRMZM2G479834, GRMZM2G168917, GRMZM2G114182, GRMZM2G419901, GRMZM2G106420, GRMZM2G480607, GRMZM2G097593, AC196170.2_FG003, AC202867.3_FG008, AC214350.3_FG007, GRMZM2G107377, GRMZM2G098545, GRMZM2G074501,
GRMZM2G172448, AF546187.1_FG012, GRMZM2G419852, AC189883.3_FG002, GRMZM2G419085, GRMZM2G386856, GRMZM5G833032, GRMZM5G887647, GRMZM2G066426, GRMZM2G007981, GRMZM2G072407, GRMZM2G125777, GRMZM2G010290, GRMZM5G850129, GRMZM2G053803, AC217901.3_FG004, AC186902.4_FG009, GRMZM5G804618, GRMZM2G151295, AC215240.3_FG003, GRMZM2G702626, GRMZM2G154056, GRMZM2G028914, GRMZM2G151434, AC195168.2_FG004,
GRMZM2G127635, GRMZM2G155321, AC190685.3_FG005, GRMZM5G820529, GRMZM2G569921, GRMZM2G125138, GRMZM2G095254, GRMZM2G406977, GRMZM2G109252, GRMZM2G130569, GRMZM2G423917, GRMZM2G126128, GRMZM2G036388, GRMZM2G141722, GRMZM2G021416, GRMZM2G173534, GRMZM2G123440, GRMZM2G011469, GRMZM2G328309, GRMZM2G179301, GRMZM2G141379, GRMZM2G150337, AC184130.4_FG012, GRMZM2G398423, GRMZM2G456059,
GRMZM2G055507, sfp5, GRMZM2G079112, GRMZM2G372156, GRMZM2G025062, GRMZM2G417208, GRMZM2G011592, GRMZM2G164482, GRMZM2G103182, GRMZM2G143202, GRMZM2G157296, GRMZM2G030523, GRMZM2G154496, GRMZM2G702287, GRMZM2G311024, GRMZM2G473411, GRMZM2G067489, GRMZM2G429857, GRMZM2G033326, AC187056.3_FG002, GRMZM2G058595, GRMZM5G837981, GRMZM2G030165, GRMZM2G102056, GRMZM2G086285,
GRMZM2G155626, GRMZM5G833275, AC198386.3_FG001, GRMZM2G088834, GRMZM2G058037, GRMZM2G169825, GRMZM2G127680, AC205155.3_FG001, GRMZM2G069976, GRMZM2G110929, GRMZM2G036290, GRMZM2G133050, GRMZM2G702783, GRMZM2G157172, GRMZM2G526842, GRMZM2G436703, AC149810.2_FG008, GRMZM2G370510, GRMZM2G092679, GRMZM2G150474, GRMZM2G032430, GRMZM5G875676, GRMZM2G108861, GRMZM2G426469, GRMZM2G074987,
GRMZM5G886055, GRMZM2G149347, GRMZM2G151257, GRMZM2G058078, GRMZM5G829516, GRMZM5G895672, GRMZM2G129399, GRMZM5G824388, GRMZM2G099758, GRMZM6G980248, AC186613.4_FG003, GRMZM2G033822, GRMZM2G176465, GRMZM5G880508, AC213981.3_FG001, GRMZM2G153144, GRMZM2G175882, GRMZM2G167766, GRMZM2G135400, GRMZM2G019446, AC210005.3_FG002, GRMZM2G119717, GRMZM5G856720, GRMZM2G181259, GRMZM2G136544,
GRMZM2G367094, GRMZM2G060161, GRMZM2G040309, GRMZM2G405387, GRMZM2G388892, GRMZM2G322024, GRMZM2G374986, GRMZM2G022242, GRMZM2G043569, GRMZM2G051750, GRMZM2G045716, GRMZM2G357873, GRMZM2G703487, GRMZM2G161337, GRMZM2G159899, GRMZM5G880028, GRMZM2G434669, GRMZM2G368482, GRMZM2G160958, GRMZM2G098622, GRMZM2G079089, GRMZM2G138410, GRMZM2G115127, GRMZM2G151468, GRMZM2G171501,
GRMZM2G143426, GRMZM2G159481, GRMZM2G181378, GRMZM5G817395, GRMZM2G320506, GRMZM2G066120, GRMZM2G095562, GRMZM2G402837, AC186189.3_FG005, GRMZM2G109741, GRMZM2G351074, AC217376.3_FG001, AC234199.1_FG003, GRMZM5G801292, GRMZM2G104651, GRMZM5G851698, GRMZM2G322641, GRMZM2G435761, GRMZM2G127143, GRMZM2G056303, GRMZM2G369703, GRMZM2G166537, GRMZM2G057753, GRMZM2G114578, GRMZM2G102161,
GRMZM2G177276, AC196025.3_FG002, GRMZM2G041262, GRMZM2G396267, GRMZM2G013450, GRMZM5G866861, GRMZM2G700686, GRMZM2G122762, GRMZM2G389362, GRMZM2G418766, GRMZM5G870753, GRMZM2G087426, GRMZM2G466545, GRMZM2G341404, GRMZM2G518751, GRMZM2G148964, GRMZM2G055809, GRMZM2G108615, GRMZM2G059381, GRMZM2G057416, GRMZM5G879749, GRMZM2G479980, GRMZM2G136971, GRMZM2G180555, AC210302.3_FG004,
AC208327.4_FG002, GRMZM2G004301, GRMZM2G174782, GRMZM2G464846, GRMZM2G305834, GRMZM2G069025, GRMZM2G700580, GRMZM2G158562, GRMZM6G924006, GRMZM2G031677, GRMZM2G102795, GRMZM2G700790, GRMZM5G887286, GRMZM2G146337, GRMZM2G704242, GRMZM2G062129, GRMZM2G335657, GRMZM5G870342, GRMZM2G093436, GRMZM2G035256, GRMZM2G445944, AC210948.3_FG001, GRMZM2G409701, GRMZM2G081013, GRMZM2G180011,
AC149829.2_FG004, GRMZM2G097081, GRMZM2G026333, GRMZM5G890636, GRMZM2G007369, GRMZM5G848138, GRMZM2G300238, GRMZM2G380227, AC184130.4_FG005, GRMZM2G142620, GRMZM2G145308, GRMZM2G426847, AC197705.4_FG006, GRMZM2G703183, GRMZM5G829946, GRMZM2G165991, GRMZM2G361442, GRMZM2G043764, GRMZM5G864335, GRMZM2G372632, GRMZM2G465213, GRMZM2G122615, GRMZM2G146518, GRMZM2G383555, GRMZM2G060690,
GRMZM2G041223, GRMZM5G830747, GRMZM2G138454, GRMZM2G044512, GRMZM5G841871, GRMZM2G177997, GRMZM2G545802, AC203862.4_FG002, GRMZM2G008374, GRMZM2G130016, GRMZM5G838352, GRMZM2G099136, GRMZM2G447090, GRMZM2G073634, GRMZM2G040613, GRMZM2G138349, AC213857.4_FG003, GRMZM2G062429, GRMZM2G164916, GRMZM2G433598, AC177833.2_FG001, GRMZM2G440348, AC186309.3_FG002, GRMZM2G420357, GRMZM2G168371,
GRMZM2G036829, GRMZM2G077036, GRMZM2G140822, GRMZM2G366077, GRMZM2G122670, GRMZM2G445904, GRMZM2G097122, GRMZM2G317450, GRMZM2G552160, GRMZM2G701867, GRMZM2G306625, GRMZM2G487778, GRMZM5G810570, GRMZM2G125424, GRMZM2G098301, GRMZM2G700742, AC230013.2_FG002, GRMZM2G163468, GRMZM2G107886, GRMZM2G008152, GRMZM2G061419, GRMZM2G385578, GRMZM2G131683, GRMZM2G161040, GRMZM2G129311,
GRMZM2G117627, GRMZM2G157677, GRMZM2G309368, GRMZM2G003711, GRMZM2G461141, GRMZM2G160032, GRMZM2G026388, GRMZM2G051995, GRMZM2G425965, GRMZM2G323415, GRMZM2G108040, GRMZM2G069274, GRMZM2G066876, GRMZM2G330384, GRMZM2G126691, GRMZM2G006080, GRMZM2G120373, GRMZM2G115707, GRMZM2G162460, GRMZM2G158062, GRMZM2G359566, GRMZM2G146200, AC209755.3_FG001, GRMZM5G816891, AC204502.4_FG006,
GRMZM2G064473, GRMZM2G359142, GRMZM5G856929, GRMZM5G888300, GRMZM2G418899, GRMZM2G151510, GRMZM5G823673, GRMZM2G108267, GRMZM5G891969, GRMZM2G083347, GRMZM2G066791, AC206350.3_FG005, GRMZM2G159691, GRMZM5G867919, GRMZM2G367267, GRMZM5G860590, GRMZM2G468299, GRMZM5G839744, GRMZM2G453832, AC197355.3_FG001, GRMZM2G305267, GRMZM2G451179, AC205534.3_FG001, GRMZM5G813474, GRMZM2G375999,
GRMZM2G052279, GRMZM2G020357, GRMZM2G352798, GRMZM2G148646, GRMZM2G020040, AC208848.3_FG005, GRMZM2G005771, GRMZM2G071484, GRMZM5G814279, GRMZM2G118919, GRMZM2G068984, GRMZM2G124577, GRMZM2G000268, GRMZM2G133958, GRMZM2G451281, GRMZM2G020104, GRMZM2G421649, AC207533.2_FG002, GRMZM2G457211, GRMZM2G700951, GRMZM2G166459, GRMZM2G078566, GRMZM2G001938, GRMZM5G804579, GRMZM2G150838,
GRMZM5G876158, GRMZM2G104088, GRMZM5G816289, GRMZM2G017709, GRMZM2G461590, GRMZM2G701127, GRMZM5G802392, GRMZM2G034276, GRMZM2G100423, GRMZM2G038730, GRMZM2G037500, GRMZM2G477113, GRMZM2G138943, GRMZM2G403562, GRMZM2G019106, GRMZM2G132591, GRMZM2G466345, GRMZM2G005233, GRMZM2G056355, GRMZM2G011101, AC191254.3_FG001, GRMZM5G813343, GRMZM2G134067, GRMZM2G076458, GRMZM2G456423,
GRMZM2G010136, GRMZM5G836190, GRMZM2G359033, GRMZM2G047238, GRMZM2G091648, GRMZM2G458082, GRMZM2G143608, GRMZM2G074472, GRMZM2G321121, GRMZM2G005619, GRMZM2G318662, GRMZM2G002805, GRMZM5G854948, GRMZM2G120587, GRMZM2G348186, GRMZM6G709972, GRMZM2G079746, AC202561.3_FG007, GRMZM2G334105, GRMZM2G093157, GRMZM2G013581, GRMZM2G105755, GRMZM5G893931, AC215811.3_FG003, GRMZM5G802801,
GRMZM2G569948, GRMZM2G488458, AC187899.3_FG002, AC208035.3_FG002, GRMZM2G346499, GRMZM2G172555, GRMZM2G017031, AC205466.3_FG003, GRMZM2G085381, GRMZM2G131319, GRMZM2G103955, GRMZM2G058560, GRMZM2G142456, GRMZM2G700862, GRMZM2G542272, GRMZM2G370425, GRMZM2G131473, GRMZM2G444874, GRMZM2G703826, GRMZM2G029850, GRMZM2G019666, GRMZM2G380515, GRMZM2G466557, GRMZM2G137510, GRMZM2G065896,
GRMZM2G493155, AC205703.4_FG001, GRMZM2G078174, GRMZM2G123922, MIR171j, GRMZM2G364373, GRMZM2G144224, GRMZM2G084717, GRMZM2G042438, GRMZM5G860120, GRMZM2G037865, GRMZM2G467528, AC208577.3_FG005, GRMZM2G446872, AC198773.3_FG003, GRMZM2G085249, GRMZM2G148014, GRMZM2G142661, GRMZM2G702923, GRMZM2G107495, GRMZM2G087180, GRMZM2G131525, GRMZM2G119650, GRMZM2G112483, AC196025.3_FG008,
GRMZM2G402714, GRMZM2G181098, GRMZM2G079323, GRMZM5G872041, GRMZM2G149254, GRMZM2G091891, GRMZM2G004696, GRMZM5G834605, GRMZM2G087804, GRMZM2G004177, GRMZM5G860768, GRMZM2G037015, GRMZM5G839644, GRMZM2G049755, AC204703.3_FG007, GRMZM2G161641, AC187279.3_FG003, GRMZM2G059064, GRMZM5G819222, GRMZM2G105510, GRMZM2G043792, GRMZM2G063126, GRMZM2G143613, GRMZM2G148272, GRMZM2G169929,
GRMZM2G128724, GRMZM2G149646, GRMZM2G475276, GRMZM2G108166, GRMZM2G090332, GRMZM2G021480, GRMZM2G083394, GRMZM2G084005, GRMZM2G117763, GRMZM2G166694, GRMZM2G404977, AC190560.2_FG002, GRMZM2G004191, GRMZM5G825909, GRMZM2G702945, GRMZM2G072589, AC191526.3_FG001, AC197143.3_FG010, GRMZM2G118119, GRMZM2G156206, GRMZM2G074863, GRMZM2G411888, GRMZM2G153648, GRMZM2G071307, GRMZM2G067992,
GRMZM2G109175, GRMZM2G700539, GRMZM2G447005, GRMZM2G016362, GRMZM2G059678, AC186807.4_FG002, GRMZM2G129232, GRMZM5G814851, GRMZM2G471876, GRMZM2G086003, GRMZM2G048826, GRMZM2G104529, GRMZM2G047457, MIR169b, GRMZM2G379964, GRMZM5G888934, GRMZM2G418689, GRMZM2G046111, GRMZM2G070442, GRMZM2G433385, GRMZM2G163159, GRMZM2G138516, GRMZM2G025302, GRMZM2G016727, GRMZM2G517884,
GRMZM2G069008, GRMZM2G090824, GRMZM2G131815, GRMZM5G846142, GRMZM2G076410, GRMZM2G016210, GRMZM2G040460, GRMZM2G179147, GRMZM5G828278, GRMZM2G120408, GRMZM2G344339, GRMZM2G060919, GRMZM2G173978, GRMZM2G010100, AC211764.3_FG010, GRMZM2G102560, GRMZM2G062045, GRMZM2G144024, GRMZM2G073275, GRMZM2G123866, GRMZM2G029690, GRMZM2G073814, GRMZM2G062476, GRMZM2G342821, GRMZM2G058491,
GRMZM2G002055, GRMZM2G366402, GRMZM2G098128, GRMZM2G106376, GRMZM2G098237, GRMZM2G137374, GRMZM2G116823, GRMZM5G844046, GRMZM2G317696, GRMZM2G108624, GRMZM5G859107, GRMZM2G163923, AC217941.2_FG002, GRMZM2G365160, GRMZM2G075551, GRMZM2G430680, GRMZM5G856095, GRMZM2G087728, GRMZM2G130356, GRMZM5G822593, AC185473.3_FG005, GRMZM2G306032, GRMZM2G164314, GRMZM5G868047, GRMZM5G883601,
GRMZM2G453139, GRMZM2G137348, GRMZM5G848124, GRMZM2G135547, GRMZM2G084899, GRMZM2G132763, AC197124.3_FG004, GRMZM2G348539, GRMZM2G101856, GRMZM2G049672, MIR399i, GRMZM2G059991, GRMZM2G077755, GRMZM2G064608, GRMZM5G835213, GRMZM2G048851, GRMZM5G856071, GRMZM2G453845, GRMZM2G162154, GRMZM2G443109, GRMZM2G049852, GRMZM2G064993, GRMZM2G367714, GRMZM5G856617, GRMZM2G139419,
GRMZM2G032564, GRMZM2G054896, GRMZM2G393471, GRMZM2G148675, GRMZM2G178509, AC187567.4_FG004, GRMZM2G129865, GRMZM2G023033, GRMZM2G115630, GRMZM2G333140, GRMZM2G048067, GRMZM5G820904, GRMZM2G327459, GRMZM2G059138, GRMZM2G056120, GRMZM2G036286, GRMZM2G081363, GRMZM2G152025, GRMZM2G175177, GRMZM2G134749, GRMZM5G828302, GRMZM2G396451, GRMZM2G063025, GRMZM5G860810, GRMZM2G020957,
GRMZM2G103759, GRMZM2G063643, GRMZM2G301194, GRMZM2G000593, GRMZM2G164580, GRMZM2G373420, GRMZM2G136023, GRMZM2G054007, GRMZM2G121208, GRMZM2G126106, GRMZM5G824600, GRMZM2G139878, GRMZM2G176209, GRMZM2G070138, GRMZM2G410623, GRMZM2G703824, GRMZM2G010176, GRMZM2G014705, AC187065.3_FG003, AC198721.3_FG002, GRMZM2G077960, GRMZM2G086072, GRMZM2G341723, AC191012.2_FG001, GRMZM2G315893,
GRMZM2G139123, GRMZM2G095724, GRMZM2G340177, GRMZM2G145390, AC213693.3_FG003, GRMZM2G149288, GRMZM5G862540, GRMZM2G382077, GRMZM2G104373, GRMZM2G180478, GRMZM2G017319, GRMZM2G329710, GRMZM2G358618, GRMZM2G039723, GRMZM2G702681, GRMZM2G105253, GRMZM2G066440, GRMZM2G413337, GRMZM2G007587, GRMZM2G041668, GRMZM2G170692, GRMZM2G447657, GRMZM2G157202, GRMZM2G369069, GRMZM2G079013,
GRMZM5G850966, GRMZM2G029258, GRMZM2G136341, GRMZM2G420910, GRMZM2G142777, GRMZM2G386171, GRMZM2G430606, GRMZM5G849149, GRMZM2G143168, AC177837.3_FG002, MIR159c, GRMZM2G023636, GRMZM2G353024, AC194965.4_FG004, GRMZM2G062076, GRMZM2G131205, GRMZM2G365282, GRMZM2G168108, GRMZM2G079807, GRMZM2G113583, GRMZM2G304818, GRMZM2G359305, GRMZM2G367107, GRMZM2G093032, GRMZM2G012262

Regulon: GRMZM2G050939 targets
Family: C2H2
